Siroheme biosynthesis in Serpula lacrymans var. lacrymans S7.3

Class: Porphyrin-containing compound metabolism. Proteins placed by automatic annotation (unreviewed entries).

Sub-pathway: sirohydrochlorin from precorrin-2
Step 1 of 1: precorrin-2 dehydrogenase (EC 1.3.1.76). Genes: SERLA73DRAFT_185763 (F8Q6C6)
  precorrin-2 + NAD(+) = sirohydrochlorin + NADH + 2 H(+) [RHEA:15613]
